# Pentose phosphate pathway - Marnyiella aurantia
KEGG pathway cbau00030
Organism: Marnyiella aurantia (Prokaryotes > Bacteria > Bacteroidota > Marnyiella)
Genes are placed on KEGG's reference pathway by orthology. The organism may not use every step.
Only part of this genome's gene assignments is listed here.
Class: Metabolism > Carbohydrate metabolism

## Pentose phosphate pathway, non-oxidative phase, fructose-6P => ribose-5P (module M00007, complete in this genome)
1. D-Fructose 6-phosphate + D-Glyceraldehyde 3-phosphate <=> D-Erythrose 4-phosphate + D-Xylulose 5-phosphate (R01067, EC 2.2.1.1). Catalysed by transketolase: H1R16_04955, H1R16_04960.
2. D-Erythrose 4-phosphate + D-Fructose 6-phosphate <=> Sedoheptulose 7-phosphate + D-Glyceraldehyde 3-phosphate. Sedoheptulose 7-phosphate + D-Glyceraldehyde 3-phosphate <=> D-Erythrose 4-phosphate + D-Fructose 6-phosphate (R08575, EC 2.2.1.2). Catalysed by transaldolase: fsa (H1R16_00615).
3. Sedoheptulose 7-phosphate + D-Glyceraldehyde 3-phosphate <=> D-Ribose 5-phosphate + D-Xylulose 5-phosphate (R01641, EC 2.2.1.1). Catalysed by transketolase: H1R16_04955, H1R16_04960.
4. D-Xylulose 5-phosphate <=> D-Ribulose 5-phosphate. D-Ribulose 5-phosphate <=> D-Xylulose 5-phosphate (R01529, EC 5.1.3.1). Catalysed by ribulose-phosphate 3-epimerase: H1R16_01630.
5. D-Ribulose 5-phosphate <=> D-Ribose 5-phosphate. D-Ribose 5-phosphate <=> D-Ribulose 5-phosphate (R01056, EC 5.3.1.6). Catalysed by ribose 5-phosphate isomerase B: rpiB (H1R16_07515).

## Pentose phosphate pathway (Pentose phosphate cycle) (module M00004, partly present)
1. beta-D-Glucose 6-phosphate => D-Glucono-1,5-lactone 6-phosphate. Reaction R02736 or R10907.
2. D-Glucono-1,5-lactone 6-phosphate => 6-Phospho-D-gluconate. Reaction R02035.
3. 6-Phospho-D-gluconate => D-Ribulose 5-phosphate. Reaction R01528 or R10221.
4. D-Ribulose 5-phosphate <=> D-Xylulose 5-phosphate. Reaction R01529 (H1R16_01630), as in step 4 of module M00007.
5. From the product of step 3: D-Ribulose 5-phosphate <=> D-Ribose 5-phosphate. Reaction R01056 (rpiB), as in step 5 of module M00007.
6. D-Ribose 5-phosphate + D-Xylulose 5-phosphate <=> Sedoheptulose 7-phosphate + D-Glyceraldehyde 3-phosphate. Reaction R01641 (H1R16_04955, H1R16_04960), as in step 3 of module M00007.
7. Sedoheptulose 7-phosphate + D-Glyceraldehyde 3-phosphate <=> D-Erythrose 4-phosphate + D-Fructose 6-phosphate. Reaction R08575 (fsa), as in step 2 of module M00007.
8. D-Erythrose 4-phosphate + D-Xylulose 5-phosphate <=> D-Fructose 6-phosphate + D-Glyceraldehyde 3-phosphate. Reaction R01067 (H1R16_04955, H1R16_04960), as in step 1 of module M00007.
9. D-Fructose 6-phosphate <=> alpha-D-Glucose 6-phosphate. alpha-D-Glucose 6-phosphate <=> D-Fructose 6-phosphate (R13199, EC 5.3.1.9). Catalysed by glucose-6-phosphate isomerase: pgi (H1R16_08455).
10. alpha-D-Glucose 6-phosphate <=> beta-D-Glucose 6-phosphate (R02739, EC 5.3.1.9). Catalysed by glucose-6-phosphate isomerase: pgi.

## Formaldehyde assimilation, ribulose monophosphate pathway (module M00345, partly present)
1. D-Ribulose 5-phosphate + Formaldehyde <=> D-arabino-Hex-3-ulose 6-phosphate. Reaction R05338.
2. D-arabino-Hex-3-ulose 6-phosphate <=> D-Fructose 6-phosphate. Reaction R05339.
3. D-Fructose 6-phosphate => D-Fructose 1,6-bisphosphate. ATP + D-Fructose 6-phosphate <=> ADP + D-Fructose 1,6-bisphosphate (R00756, EC 2.7.1.11). Catalysed by 6-phosphofructokinase 1: pfkA (H1R16_05280).
4. D-Fructose 1,6-bisphosphate <=> D-Glyceraldehyde 3-phosphate. D-Fructose 1,6-bisphosphate <=> Glycerone phosphate + D-Glyceraldehyde 3-phosphate (R01068, EC 4.1.2.13). Catalysed by fructose-bisphosphate aldolase, class II: fbaA (H1R16_07295).

## Further reactions
D-Fructose 1,6-bisphosphate => D-Fructose 6-phosphate. D-Fructose 1,6-bisphosphate + H2O <=> D-Fructose 6-phosphate + Orthophosphate (R00762, EC 3.1.3.11). Catalysed by fructose-1,6-bisphosphatase I: fbp (H1R16_02080).
alpha-D-Glucose 6-phosphate <=> beta-D-Fructose 6-phosphate (R02740, EC 5.3.1.9). Catalysed by glucose-6-phosphate isomerase: pgi.
alpha-D-Ribose 1-phosphate <=> D-Ribose 5-phosphate (R01057, EC 5.4.2.2). Catalysed by phosphoglucomutase: H1R16_01220.
2-Deoxy-D-ribose 5-phosphate <=> D-Glyceraldehyde 3-phosphate. 2-Deoxy-D-ribose 5-phosphate <=> D-Glyceraldehyde 3-phosphate + Acetaldehyde (R01066, EC 4.1.2.4). Catalysed by deoxyribose-phosphate aldolase: deoC (H1R16_09730).

## Modules complete in this genome
Pentose phosphate pathway, non-oxidative phase, fructose-6P => ribose-5P (M00007)
